Protein lipoylation via exogenous pathway in Xenorhabdus miraniensis

Class: Protein modification. Proteins placed by automatic annotation (unreviewed entries).

Sub-pathway: protein N(6)-(lipoyl)lysine from lipoate
Step 1 of 2: lipoate--protein ligase (EC 6.3.1.20). Genes: lplA (Xmir_03326, A0A2D0JMA4)
  L-lysyl-[lipoyl-carrier protein] + (R)-lipoate + ATP = N(6)-[(R)-lipoyl]-L-lysyl-[lipoyl-carrier protein] + AMP + diphosphate + H(+) [RHEA:49288]
